A KEGG organism pathway
Organism: Actinomyces naeslundii (Prokaryotes > Bacteria > Actinomycetota > Actinomyces)
Derived from the reference map by orthology, which does not show that the pathway is active here.

## Reaction sequence 1
1) Chorismate => Anthranilate. Chorismate + Ammonia <=> Anthranilate + Pyruvate + H2O (R00985, EC 4.1.3.27). Catalysed by anthranilate synthase component I: trpE (ATCC27039_07080); anthranilate synthase component II: trpG (ATCC27039_07070). Alternatively: Chorismate + L-Glutamine <=> Anthranilate + Pyruvate + L-Glutamate (R00986, EC 4.1.3.27). Catalysed by anthranilate synthase component I: trpE; anthranilate synthase component II: trpG.
2) Anthranilate <=> N-(5-Phospho-D-ribosyl)anthranilate. N-(5-Phospho-D-ribosyl)anthranilate + Diphosphate <=> Anthranilate + 5-Phospho-alpha-D-ribose 1-diphosphate (R01073, EC 2.4.2.18). Catalysed by anthranilate phosphoribosyltransferase: trpD (ATCC27039_07060).
3) N-(5-Phospho-D-ribosyl)anthranilate <=> 1-(2-Carboxyphenylamino)-1-deoxy-D-ribulose 5-phosphate (R03509, EC 5.3.1.24). Catalysed by phosphoribosyl isomerase A: hisA (ATCC27039_11990).
4) 1-(2-Carboxyphenylamino)-1-deoxy-D-ribulose 5-phosphate <=> Indoleglycerol phosphate. 1-(2-Carboxyphenylamino)-1-deoxy-D-ribulose 5-phosphate <=> Indoleglycerol phosphate + CO2 + H2O (R03508, EC 4.1.1.48). Catalysed by indole-3-glycerol phosphate synthase: trpC (ATCC27039_08630).
5) Indoleglycerol phosphate <=> L-Tryptophan. L-Serine + Indoleglycerol phosphate <=> L-Tryptophan + D-Glyceraldehyde 3-phosphate + H2O (R02722, EC 4.2.1.20). Catalysed by tryptophan synthase alpha chain: trpA (ATCC27039_07040); tryptophan synthase beta chain: ATCC27039_07050.

## Reaction sequence 2 (genes listed for only part of it)
1) Phosphoenolpyruvate + D-Erythrose 4-phosphate => 2-Dehydro-3-deoxy-D-arabino-heptonate 7-phosphate. Phosphoenolpyruvate + D-Erythrose 4-phosphate + H2O <=> 2-Dehydro-3-deoxy-D-arabino-heptonate 7-phosphate + Orthophosphate (R01826, EC 2.5.1.54). Catalysed by 3-deoxy-7-phosphoheptulonate synthase: ATCC27039_07820.
2) 2-Dehydro-3-deoxy-D-arabino-heptonate 7-phosphate => 3-Dehydroquinate. 2-Dehydro-3-deoxy-D-arabino-heptonate 7-phosphate <=> 3-Dehydroquinate + Orthophosphate (R03083, EC 4.2.3.4). Catalysed by shikimate kinase / 3-dehydroquinate synthase: ATCC27039_10010.
3) 3-Dehydroquinate <=> 3-Dehydroshikimate. Reaction R03084. No gene is listed for this step.
4) 3-Dehydroshikimate <=> Shikimate. Reaction R02413. No gene is listed for this step.
5) Shikimate => Shikimate 3-phosphate. ATP + Shikimate <=> ADP + Shikimate 3-phosphate (R02412, EC 2.7.1.71). Catalysed by shikimate kinase / 3-dehydroquinate synthase: ATCC27039_10010.
6) Shikimate 3-phosphate <=> 5-O-(1-Carboxyvinyl)-3-phosphoshikimate. Phosphoenolpyruvate + Shikimate 3-phosphate <=> Orthophosphate + 5-O-(1-Carboxyvinyl)-3-phosphoshikimate (R03460, EC 2.5.1.19). Catalysed by 3-phosphoshikimate 1-carboxyvinyltransferase: aroA (ATCC27039_15430).
7) 5-O-(1-Carboxyvinyl)-3-phosphoshikimate => Chorismate. 5-O-(1-Carboxyvinyl)-3-phosphoshikimate <=> Chorismate + Orthophosphate (R01714, EC 4.2.3.5). Catalysed by chorismate synthase: aroC (ATCC27039_10020).

## Reaction sequence 3
1) Chorismate <=> Prephenate (R01715, EC 5.4.99.5). Catalysed by chorismate mutase: ATCC27039_13840.
2) Prephenate => Phenylpyruvate. Prephenate <=> Phenylpyruvate + H2O + CO2 (R01373, EC 4.2.1.51). Catalysed by prephenate dehydratase: pheA (ATCC27039_21860).
3) Phenylpyruvate <=> L-Phenylalanine. L-Phenylalanine + 2-Oxoglutarate <=> Phenylpyruvate + L-Glutamate (R00694, EC 2.6.1.1, 2.6.1.9). Catalysed by aspartate aminotransferase: ATCC27039_01510; histidinol-phosphate aminotransferase: hisC (ATCC27039_12040), pat (ATCC27039_22150).

## Reaction sequence 4
1) Chorismate <=> Prephenate. Reaction R01715 (ATCC27039_13840), as in step 1 of reaction sequence 3.
2) Prephenate <=> 3-(4-Hydroxyphenyl)pyruvate. Prephenate + NAD+ <=> 3-(4-Hydroxyphenyl)pyruvate + CO2 + NADH + H+ (R01728, EC 1.3.1.12). Catalysed by prephenate dehydrogenase: ATCC27039_09050.
3) 3-(4-Hydroxyphenyl)pyruvate <=> L-Tyrosine. L-Tyrosine + 2-Oxoglutarate <=> 3-(4-Hydroxyphenyl)pyruvate + L-Glutamate (R00734, EC 2.6.1.1, 2.6.1.9). Catalysed by aspartate aminotransferase: ATCC27039_01510; histidinol-phosphate aminotransferase: hisC, pat.

## Further reactions
* L-Arogenate => L-Phenylalanine. L-Arogenate <=> L-Phenylalanine + H2O + CO2 (R00691, EC 4.2.1.51). Catalysed by prephenate dehydratase: pheA.
* Indoleglycerol phosphate <=> Indole. Indoleglycerol phosphate <=> Indole + D-Glyceraldehyde 3-phosphate (R02340, EC 4.2.1.20). Catalysed by tryptophan synthase alpha chain: trpA; tryptophan synthase beta chain: ATCC27039_07050.
* Indole => L-Tryptophan. L-Serine + Indole <=> L-Tryptophan + H2O (R00674, EC 4.2.1.20). Catalysed by tryptophan synthase alpha chain: trpA; tryptophan synthase beta chain: ATCC27039_07050.

This pathway is Phenylalanine, tyrosine and tryptophan biosynthesis - Actinomyces naeslundii.
KEGG pathway ane00400
Class: Metabolism > Amino acid metabolism

## Modules complete in this genome
* Tryptophan biosynthesis, chorismate => tryptophan (M00023)
